# RNA polymerase - Streptomyces globosus
KEGG pathway sgz03020
Organism: Streptomyces globosus (Prokaryotes > Bacteria > Actinomycetota > Streptomyces)
Genes are placed on KEGG's reference pathway by orthology. The organism may not use every step.
Class: Genetic Information Processing > Transcription

[Genes]
* rpoB (C0216_02825): DNA-directed RNA polymerase subunit beta [K03043; EC 2.7.7.6]
* C0216_02830: DNA-directed RNA polymerase subunit beta' [K03046; EC 2.7.7.6]
* C0216_03055: DNA-directed RNA polymerase subunit alpha [K03040; EC 2.7.7.6]
* C0216_20780: DNA-directed RNA polymerase subunit omega [K03060; EC 2.7.7.6]
